Carbohydrate metabolism > sucrose metabolism > degradation
Glycine max, MapMan bin assignment (MapMan store resource 533)

Identifier: 3.1.4
Parent bin: Carbohydrate metabolism > sucrose metabolism
Child terms with annotated genes: Carbohydrate metabolism > sucrose metabolism > degradation > invertase activities (43); Carbohydrate metabolism > sucrose metabolism > degradation > sucrose synthase (12); Carbohydrate metabolism > sucrose metabolism > degradation > hexokinase (16); Carbohydrate metabolism > sucrose metabolism > degradation > fructose kinase (14)

Carbohydrate metabolism > sucrose metabolism > degradation > invertase activities (43):
CIF1, CWINV, glyma.05g190900, glyma.07g237300, glyma.11g030800, glyma.20g029000, LOC100306461, LOC100500640, LOC100776731, LOC100776791, LOC100777339, LOC100777418, LOC100777487, LOC100781129, LOC100782807, LOC100783003, LOC100783794, LOC100783878, LOC100785091, LOC100788719, LOC100788844, LOC100790364, LOC100791877, LOC100794258, LOC100796039,
LOC100796722, LOC100797025, LOC100798772, LOC100799487, LOC100803655, LOC100806220, LOC100806753, LOC100808650, LOC100810057, LOC100810425, LOC100810938, LOC100812691, LOC100813094, LOC100813457, LOC100814788, LOC100817885, LOC100819161, LOC547606

Carbohydrate metabolism > sucrose metabolism > degradation > sucrose synthase (12):
LOC100783965, LOC100788584, LOC100788717, LOC100792097, LOC100793371, LOC100802045, LOC100805344, LOC100806761, LOC100808482, LOC100809674, LOC100819730, SS

Carbohydrate metabolism > sucrose metabolism > degradation > hexokinase (16):
glyma.05g110500, LOC100786100, glyma.07g015100, LOC100783774, LOC100776994, LOC100796995, LOC100808324, LOC100783175, LOC100819464, LOC100786385, LOC100813589, LOC100817266, LOC100782127, glyma.09g144600, LOC100790064, LOC100783775

Carbohydrate metabolism > sucrose metabolism > degradation > fructose kinase (14):
- glyma.14g215900
- glyma.18g224400
- LOC100775586 (probable fructokinase-5)
- LOC100778752 (probable fructokinase-7)
- LOC100780082 (fructokinase-2)
- LOC100791294 (probable fructokinase-5)
- LOC100792618 (probable fructokinase-7)
- LOC100796471 (probable fructokinase-7)
- LOC100797023 (putative fructokinase-5-like)
- LOC100803713 (probable fructokinase-4)
- LOC100812560 (fructokinase-2)
- LOC100814192 (probable fructokinase-4)
- LOC100816740 (probable fructokinase-7)
- LOC100818404 (probable fructokinase-7)
